Reactions with no subsystem in Lachancea fermentati (part 9 of 19)
Subsystem of ecModel_batch_curated (Yeast-Species-GEMs, ec_Lachancea_fermentati_GEM), a genome-scale metabolic model of Lachancea fermentati. It holds 3516 reactions and 670 genes.

reaction | equation | compartment | EC | gene rule | PMID
arm_r_4181_REV: Manganese-transporting ATPase 1 (EC 3.6.3.-) (reversible) (arm) | ADP [cytoplasm] + H+ [cytoplasm] + phosphate [cytoplasm] + Mn(2+) [endoplasmic reticulum] → pmet_r_4181_REV [cytoplasm] | several | - | A0A1G4M8M8_LACFM or A0A1G4M8L7_LACFM | -
r_4181_REVNo1: Manganese-transporting ATPase 1 (EC 3.6.3.-) (reversible) (No1) | 2.8842e-07 prot_A0A1G4M8M8 + pmet_r_4181_REV → ATP + H2O + Mn(2+) | cytoplasm | - | A0A1G4M8M8_LACFM | -
r_4590_REV: Mn(2+) transport (reversible) | H+ [cytoplasm] + Mn(2+) [cytoplasm] → H+ [extracellular] + Mn(2+) [extracellular] | several | - | A0A1G4M8R7_LACFM or A0A1G4MGP2_LACFM or A0A1G4MCW1_LACFM or A0A1G4MHF7_LACFM or A0A1G4M725_LACFM | -
r_4590: Mn(2+) transport | H+ [extracellular] + Mn(2+) [extracellular] → H+ [cytoplasm] + Mn(2+) [cytoplasm] | several | - | A0A1G4M8R7_LACFM or A0A1G4MGP2_LACFM or A0A1G4MCW1_LACFM or A0A1G4MHF7_LACFM or A0A1G4M725_LACFM | -
arm_r_4181: Manganese-transporting ATPase 1 (EC 3.6.3.-) (arm) | ATP + H2O + Mn(2+) → pmet_r_4181 | cytoplasm | - | A0A1G4M8M8_LACFM or A0A1G4M8L7_LACFM | -
r_4181No1: Manganese-transporting ATPase 1 (EC 3.6.3.-) (No1) | pmet_r_4181 [cytoplasm] + 7.8468e-07 prot_A0A1G4M8M8 [cytoplasm] → ADP [cytoplasm] + H+ [cytoplasm] + phosphate [cytoplasm] + Mn(2+) [endoplasmic reticulum] | several | - | A0A1G4M8M8_LACFM | -
r_4181_REVNo2: Manganese-transporting ATPase 1 (EC 3.6.3.-) (reversible) (No2) | 8.1699e-06 prot_A0A1G4M8L7 + pmet_r_4181_REV → ATP + H2O + Mn(2+) | cytoplasm | - | A0A1G4M8L7_LACFM | -
draw_prot_A0A1G4M8L9 | 46.9893 prot_pool → prot_A0A1G4M8L9 | cytoplasm | - | A0A1G4M8L9_LACFM | -
draw_prot_A0A1G4M8M8 | 134.071 prot_pool → prot_A0A1G4M8M8 | cytoplasm | - | A0A1G4M8M8_LACFM | -
draw_prot_A0A1G4M8P5 | 12.256 prot_pool → prot_A0A1G4M8P5 | cytoplasm | - | A0A1G4M8P5_LACFM | -
draw_prot_A0A1G4M8P9 | 51.2645 prot_pool → prot_A0A1G4M8P9 | cytoplasm | - | A0A1G4M8P9_LACFM | -
draw_prot_A0A1G4M8Q1 | 41.2879 prot_pool → prot_A0A1G4M8Q1 | cytoplasm | - | A0A1G4M8Q1_LACFM | -
draw_prot_A0A1G4M8R1 | 181.769 prot_pool → prot_A0A1G4M8R1 | cytoplasm | - | A0A1G4M8R1_LACFM | -
draw_prot_A0A1G4M8U6 | 40.8936 prot_pool → prot_A0A1G4M8U6 | cytoplasm | - | A0A1G4M8U6_LACFM | -
draw_prot_A0A1G4M8W5 | 61.6239 prot_pool → prot_A0A1G4M8W5 | cytoplasm | - | A0A1G4M8W5_LACFM | -
draw_prot_A0A1G4M8Y5 | 13.4974 prot_pool → prot_A0A1G4M8Y5 | cytoplasm | - | A0A1G4M8Y5_LACFM | -
draw_prot_A0A1G4M8Y7 | 48.5489 prot_pool → prot_A0A1G4M8Y7 | cytoplasm | - | A0A1G4M8Y7_LACFM | -
draw_prot_A0A1G4M926 | 18.0101 prot_pool → prot_A0A1G4M926 | cytoplasm | - | A0A1G4M926_LACFM | -
r_0043No1: 3-hexaprenyl-4,5-dihydroxybenzoate hydroxylase (No1) | pmet_r_0043 + 1.3643e-05 prot_A0A1G4M926 → 3-hexaprenyl-4,5-dihydroxybenzoic acid | cytoplasm | - | A0A1G4M926_LACFM | -
r_1100: 3-hexaprenyl-4,5-dihydroxybenzoate transport | 3-hexaprenyl-4,5-dihydroxybenzoic acid [cytoplasm] → 3-hexaprenyl-4,5-dihydroxybenzoic acid [mitochondrion] | several | - | - | -
r_1100_REV: 3-hexaprenyl-4,5-dihydroxybenzoate transport (reversible) | 3-hexaprenyl-4,5-dihydroxybenzoic acid [mitochondrion] → 3-hexaprenyl-4,5-dihydroxybenzoic acid [cytoplasm] | several | - | - | -
draw_prot_A0A1G4M928 | 39.5791 prot_pool → prot_A0A1G4M928 | cytoplasm | - | A0A1G4M928_LACFM | -
draw_prot_A0A1G4M956 | 104.369 prot_pool → prot_A0A1G4M956 | cytoplasm | - | A0A1G4M956_LACFM | -
draw_prot_A0A1G4M967 | 205.89 prot_pool → prot_A0A1G4M967 | cytoplasm | - | A0A1G4M967_LACFM | -
draw_prot_A0A1G4M992 | 111.636 prot_pool → prot_A0A1G4M992 | cytoplasm | - | A0A1G4M992_LACFM | -
draw_prot_A0A1G4M9A1 | 44.0715 prot_pool → prot_A0A1G4M9A1 | cytoplasm | - | A0A1G4M9A1_LACFM | -
draw_prot_A0A1G4M9D1 | 53.7906 prot_pool → prot_A0A1G4M9D1 | cytoplasm | - | A0A1G4M9D1_LACFM | -
draw_prot_A0A1G4M9J8 | 62.4582 prot_pool → prot_A0A1G4M9J8 | cytoplasm | - | A0A1G4M9J8_LACFM | -
draw_prot_A0A1G4M9K9 | 60.3016 prot_pool → prot_A0A1G4M9K9 | cytoplasm | - | A0A1G4M9K9_LACFM | -
draw_prot_A0A1G4M9L8 | 129.108 prot_pool → prot_A0A1G4M9L8 | cytoplasm | - | A0A1G4M9L8_LACFM | -
draw_prot_A0A1G4M9M1 | 39.3424 prot_pool → prot_A0A1G4M9M1 | cytoplasm | - | A0A1G4M9M1_LACFM | -
draw_prot_A0A1G4M9R0 | 68.3081 prot_pool → prot_A0A1G4M9R0 | cytoplasm | - | A0A1G4M9R0_LACFM | -
draw_prot_A0A1G4M9S9 | 12.5359 prot_pool → prot_A0A1G4M9S9 | cytoplasm | - | A0A1G4M9S9_LACFM | -
draw_prot_A0A1G4M9T0 | 45.948 prot_pool → prot_A0A1G4M9T0 | cytoplasm | - | A0A1G4M9T0_LACFM | -
draw_prot_A0A1G4M9T2 | 55.471 prot_pool → prot_A0A1G4M9T2 | cytoplasm | - | A0A1G4M9T2_LACFM | -
draw_prot_A0A1G4M9W3 | 45.9144 prot_pool → prot_A0A1G4M9W3 | cytoplasm | - | A0A1G4M9W3_LACFM | -
draw_prot_A0A1G4MA06 | 85.5217 prot_pool → prot_A0A1G4MA06 | cytoplasm | - | A0A1G4MA06_LACFM | -
draw_prot_A0A1G4MA09 | 18.6085 prot_pool → prot_A0A1G4MA09 | cytoplasm | - | A0A1G4MA09_LACFM | -
draw_prot_A0A1G4MA13 | 35.308 prot_pool → prot_A0A1G4MA13 | cytoplasm | - | A0A1G4MA13_LACFM | -
draw_prot_A0A1G4MA21 | 7.4574 prot_pool → prot_A0A1G4MA21 | cytoplasm | - | A0A1G4MA21_LACFM | -
draw_prot_A0A1G4MA37 | 73.3494 prot_pool → prot_A0A1G4MA37 | cytoplasm | - | A0A1G4MA37_LACFM | -
draw_prot_A0A1G4MA38 | 70.0491 prot_pool → prot_A0A1G4MA38 | cytoplasm | - | A0A1G4MA38_LACFM | -
draw_prot_A0A1G4MA43 | 53.9476 prot_pool → prot_A0A1G4MA43 | cytoplasm | - | A0A1G4MA43_LACFM | -
draw_prot_A0A1G4MA51 | 9.6205 prot_pool → prot_A0A1G4MA51 | cytoplasm | - | A0A1G4MA51_LACFM | -
draw_prot_A0A1G4MA57 | 42.9435 prot_pool → prot_A0A1G4MA57 | cytoplasm | - | A0A1G4MA57_LACFM | -
draw_prot_A0A1G4MA89 | 70.0951 prot_pool → prot_A0A1G4MA89 | cytoplasm | - | A0A1G4MA89_LACFM | -
draw_prot_A0A1G4MA93 | 45.946 prot_pool → prot_A0A1G4MA93 | cytoplasm | - | A0A1G4MA93_LACFM | -
draw_prot_A0A1G4MA97 | 24.9472 prot_pool → prot_A0A1G4MA97 | cytoplasm | - | A0A1G4MA97_LACFM | -
draw_prot_A0A1G4MAA9 | 59.5018 prot_pool → prot_A0A1G4MAA9 | cytoplasm | - | A0A1G4MAA9_LACFM | -
draw_prot_A0A1G4MAB2 | 114.627 prot_pool → prot_A0A1G4MAB2 | cytoplasm | - | A0A1G4MAB2_LACFM | -
draw_prot_A0A1G4MAC3 | 36.2529 prot_pool → prot_A0A1G4MAC3 | cytoplasm | - | A0A1G4MAC3_LACFM | -
draw_prot_A0A1G4MAD1 | 46.4479 prot_pool → prot_A0A1G4MAD1 | cytoplasm | - | A0A1G4MAD1_LACFM | -
draw_prot_A0A1G4MAD7 | 31.8971 prot_pool → prot_A0A1G4MAD7 | cytoplasm | - | A0A1G4MAD7_LACFM | -
draw_prot_A0A1G4MAE4 | 16.6786 prot_pool → prot_A0A1G4MAE4 | cytoplasm | - | A0A1G4MAE4_LACFM | -
draw_prot_A0A1G4MAF6 | 31.9275 prot_pool → prot_A0A1G4MAF6 | cytoplasm | - | A0A1G4MAF6_LACFM | -
draw_prot_A0A1G4MAH1 | 41.6015 prot_pool → prot_A0A1G4MAH1 | cytoplasm | - | A0A1G4MAH1_LACFM | -
draw_prot_A0A1G4MAJ9 | 38.3611 prot_pool → prot_A0A1G4MAJ9 | cytoplasm | - | A0A1G4MAJ9_LACFM | -
draw_prot_A0A1G4MAK8 | 34.4189 prot_pool → prot_A0A1G4MAK8 | cytoplasm | - | A0A1G4MAK8_LACFM | -
draw_prot_A0A1G4MAL4 | 53.8931 prot_pool → prot_A0A1G4MAL4 | cytoplasm | - | A0A1G4MAL4_LACFM | -
draw_prot_A0A1G4MAN0 | 97.9069 prot_pool → prot_A0A1G4MAN0 | cytoplasm | - | A0A1G4MAN0_LACFM | -
draw_prot_A0A1G4MAR8 | 34.9757 prot_pool → prot_A0A1G4MAR8 | cytoplasm | - | A0A1G4MAR8_LACFM | -
draw_prot_A0A1G4MAS0 | 35.7768 prot_pool → prot_A0A1G4MAS0 | cytoplasm | - | A0A1G4MAS0_LACFM | -
draw_prot_A0A1G4MAT2 | 37.4877 prot_pool → prot_A0A1G4MAT2 | cytoplasm | - | A0A1G4MAT2_LACFM | -
draw_prot_A0A1G4MAW0 | 28.5359 prot_pool → prot_A0A1G4MAW0 | cytoplasm | - | A0A1G4MAW0_LACFM | -
r_4152No2: Cytochrome c apocytochrome-c-lyase (No2) | pmet_r_4152 [mitochondrion] + 4.1459e-08 prot_A0A1G4MAW0 [cytoplasm] → ferroheme b [mitochondrion] + Apocytochrome c [mitochondrion] | several | - | A0A1G4MAW0_LACFM | -
arm_r_4152_REV: Cytochrome c apocytochrome-c-lyase (reversible) (arm) | ferroheme b + Apocytochrome c → pmet_r_4152_REV | mitochondrion | - | A0A1G4MC78_LACFM or A0A1G4MAW0_LACFM | -
r_4152_REVNo1: Cytochrome c apocytochrome-c-lyase (reversible) (No1) | 4.1459e-08 prot_A0A1G4MC78 [cytoplasm] + pmet_r_4152_REV [mitochondrion] → Cytochrome c [mitochondrion] | several | - | A0A1G4MC78_LACFM | -
arm_r_4152: Cytochrome c apocytochrome-c-lyase (arm) | Cytochrome c → pmet_r_4152 | mitochondrion | - | A0A1G4MC78_LACFM or A0A1G4MAW0_LACFM | -
r_4152No1: Cytochrome c apocytochrome-c-lyase (No1) | pmet_r_4152 [mitochondrion] + 4.1459e-08 prot_A0A1G4MC78 [cytoplasm] → ferroheme b [mitochondrion] + Apocytochrome c [mitochondrion] | several | - | A0A1G4MC78_LACFM | -
r_4152_REVNo2: Cytochrome c apocytochrome-c-lyase (reversible) (No2) | 4.1459e-08 prot_A0A1G4MAW0 [cytoplasm] + pmet_r_4152_REV [mitochondrion] → Cytochrome c [mitochondrion] | several | - | A0A1G4MAW0_LACFM | -
draw_prot_A0A1G4MAY9 | 85.0449 prot_pool → prot_A0A1G4MAY9 | cytoplasm | - | A0A1G4MAY9_LACFM | -
draw_prot_A0A1G4MAZ9 | 21.7507 prot_pool → prot_A0A1G4MAZ9 | cytoplasm | - | A0A1G4MAZ9_LACFM | -
draw_prot_A0A1G4MB10 | 53.9902 prot_pool → prot_A0A1G4MB10 | cytoplasm | - | A0A1G4MB10_LACFM | -
draw_prot_A0A1G4MB32 | 76.1837 prot_pool → prot_A0A1G4MB32 | cytoplasm | - | A0A1G4MB32_LACFM | -
draw_prot_A0A1G4MB39 | 86.4895 prot_pool → prot_A0A1G4MB39 | cytoplasm | - | A0A1G4MB39_LACFM | -
draw_prot_A0A1G4MB86 | 46.4594 prot_pool → prot_A0A1G4MB86 | cytoplasm | - | A0A1G4MB86_LACFM | -
draw_prot_A0A1G4MBA6 | 24.9652 prot_pool → prot_A0A1G4MBA6 | cytoplasm | - | A0A1G4MBA6_LACFM | -
draw_prot_A0A1G4MBB4 | 16.7449 prot_pool → prot_A0A1G4MBB4 | cytoplasm | - | A0A1G4MBB4_LACFM | -
draw_prot_A0A1G4MBC0 | 136.637 prot_pool → prot_A0A1G4MBC0 | cytoplasm | - | A0A1G4MBC0_LACFM | -
r_4237No1: Calcium-transporting ATPase 2 (EC 3.6.3.8) (Vacuolar Ca(2+)-ATPase) (No1) | H2O [vacuole] + Ca(2+) [cytoplasm] + ATP [vacuole] + 7.8468e-07 prot_A0A1G4MBC0 [cytoplasm] → H+ [vacuole] + phosphate [vacuole] + Ca(2+) [vacuole] + ADP [vacuole] | several | - | A0A1G4MBC0_LACFM | -
draw_prot_A0A1G4MBC6 | 29.8976 prot_pool → prot_A0A1G4MBC6 | cytoplasm | - | A0A1G4MBC6_LACFM | -
draw_prot_A0A1G4MBD6 | 37.0089 prot_pool → prot_A0A1G4MBD6 | cytoplasm | - | A0A1G4MBD6_LACFM | -
draw_prot_A0A1G4MBH4 | 29.3258 prot_pool → prot_A0A1G4MBH4 | cytoplasm | - | A0A1G4MBH4_LACFM | -
draw_prot_A0A1G4MBK6 | 74.1729 prot_pool → prot_A0A1G4MBK6 | cytoplasm | - | A0A1G4MBK6_LACFM | -
draw_prot_A0A1G4MBK7 | 45.2953 prot_pool → prot_A0A1G4MBK7 | cytoplasm | - | A0A1G4MBK7_LACFM | -
r_0087No1: 5-methylthioribose-1-phosphate isomerase (No1) | S-methyl-5-thio-alpha-D-ribose 1-phosphate + 1.6633e-08 prot_A0A1G4MBK7 → S-methyl-5-thio-D-ribulose 1-phosphate | cytoplasm | - | A0A1G4MBK7_LACFM | -
r_0087_REVNo1: 5-methylthioribose-1-phosphate isomerase (reversible) (No1) | S-methyl-5-thio-D-ribulose 1-phosphate + 1.6633e-08 prot_A0A1G4MBK7 → S-methyl-5-thio-alpha-D-ribose 1-phosphate | cytoplasm | - | A0A1G4MBK7_LACFM | -
draw_prot_A0A1G4MBM3 | 39.9645 prot_pool → prot_A0A1G4MBM3 | cytoplasm | - | A0A1G4MBM3_LACFM | -
draw_prot_A0A1G4MBN0 | 57.4597 prot_pool → prot_A0A1G4MBN0 | cytoplasm | - | A0A1G4MBN0_LACFM | -
draw_prot_A0A1G4MBP1 | 10.1515 prot_pool → prot_A0A1G4MBP1 | cytoplasm | - | A0A1G4MBP1_LACFM | -
draw_prot_A0A1G4MBR5 | 29.9752 prot_pool → prot_A0A1G4MBR5 | cytoplasm | - | A0A1G4MBR5_LACFM | -
draw_prot_A0A1G4MC27 | 54.339 prot_pool → prot_A0A1G4MC27 | cytoplasm | - | A0A1G4MC27_LACFM | -
draw_prot_A0A1G4MC48 | 6.9237 prot_pool → prot_A0A1G4MC48 | cytoplasm | - | A0A1G4MC48_LACFM | -
draw_prot_A0A1G4MC70 | 54.0864 prot_pool → prot_A0A1G4MC70 | cytoplasm | - | A0A1G4MC70_LACFM | -
draw_prot_A0A1G4MC78 | 31.1675 prot_pool → prot_A0A1G4MC78 | cytoplasm | - | A0A1G4MC78_LACFM | -
draw_prot_A0A1G4MC81 | 99.3762 prot_pool → prot_A0A1G4MC81 | cytoplasm | - | A0A1G4MC81_LACFM | -
draw_prot_A0A1G4MC97 | 149.911 prot_pool → prot_A0A1G4MC97 | cytoplasm | - | A0A1G4MC97_LACFM | -
r_3821No1: phosphatidylethanolamine (1-16:0, 2-16:1) transport, Golgi membrane-ER membrane (No1) | pmet_r_3821 [Golgi membrane] + 1.0288e-10 prot_A0A1G4MC97 [cytoplasm] → phosphatidylethanolamine (1-16:0, 2-16:1) [endoplasmic reticulum membrane] | several | - | A0A1G4MC97_LACFM | -
r_3997: phosphatidylethanolamine (1-16:0, 2-16:1) [endoplasmic reticulum membrane] SLIME rxn | phosphatidylethanolamine (1-16:0, 2-16:1) [endoplasmic reticulum membrane] → 0.689954 phosphatidylethanolamine backbone [endoplasmic reticulum membrane] + 0.256429 C16:0 chain [cytoplasm] + 0.254413 C16:1 chain [cytoplasm] | several | - | - | -
r_4005: phosphatidylethanolamine transport, ER membrane-cytoplasm | phosphatidylethanolamine backbone [endoplasmic reticulum membrane] → phosphatidylethanolamine backbone [cytoplasm] | several | - | - | -
r_4005_REV: phosphatidylethanolamine transport, ER membrane-cytoplasm (reversible) | phosphatidylethanolamine backbone [cytoplasm] → phosphatidylethanolamine backbone [endoplasmic reticulum membrane] | several | - | - | -
r_3739: phosphatidylethanolamine (1-16:0, 2-16:1) transport, ER membrane-lipid particle | phosphatidylethanolamine (1-16:0, 2-16:1) [endoplasmic reticulum membrane] → phosphatidylethanolamine (1-16:0, 2-16:1) [lipid particle] | several | - | - | -
r_3739_REV: phosphatidylethanolamine (1-16:0, 2-16:1) transport, ER membrane-lipid particle (reversible) | phosphatidylethanolamine (1-16:0, 2-16:1) [lipid particle] → phosphatidylethanolamine (1-16:0, 2-16:1) [endoplasmic reticulum membrane] | several | - | - | -
r_3773_REV: phosphatidylethanolamine (1-16:0, 2-16:1) transport, mitochondrial membrane-ER membrane (reversible) | phosphatidylethanolamine (1-16:0, 2-16:1) [endoplasmic reticulum membrane] → phosphatidylethanolamine (1-16:0, 2-16:1) [mitochondrial membrane] | several | - | - | -
r_3773: phosphatidylethanolamine (1-16:0, 2-16:1) transport, mitochondrial membrane-ER membrane | phosphatidylethanolamine (1-16:0, 2-16:1) [mitochondrial membrane] → phosphatidylethanolamine (1-16:0, 2-16:1) [endoplasmic reticulum membrane] | several | - | - | -
r_3853_REV: phosphatidylethanolamine (1-16:0, 2-16:1) transport, vacuolar membrane-ER membrane (reversible) | phosphatidylethanolamine (1-16:0, 2-16:1) [endoplasmic reticulum membrane] → phosphatidylethanolamine (1-16:0, 2-16:1) [vacuolar membrane] | several | - | - | -
r_3853: phosphatidylethanolamine (1-16:0, 2-16:1) transport, vacuolar membrane-ER membrane | phosphatidylethanolamine (1-16:0, 2-16:1) [vacuolar membrane] → phosphatidylethanolamine (1-16:0, 2-16:1) [endoplasmic reticulum membrane] | several | - | - | -
arm_r_3885: phosphatidylethanolamine (1-16:0, 2-16:1) transport, ER membrane-cell envelope (arm) | phosphatidylethanolamine (1-16:0, 2-16:1) → pmet_r_3885 | endoplasmic reticulum membrane | - | A0A1G4MC97_LACFM or A0A1G4MKF0_LACFM | -
r_3885No1: phosphatidylethanolamine (1-16:0, 2-16:1) transport, ER membrane-cell envelope (No1) | 1.0288e-10 prot_A0A1G4MC97 [cytoplasm] + pmet_r_3885 [endoplasmic reticulum membrane] → phosphatidylethanolamine (1-16:0, 2-16:1) [cell envelope] | several | - | A0A1G4MC97_LACFM | -
arm_r_3885_REV: phosphatidylethanolamine (1-16:0, 2-16:1) transport, ER membrane-cell envelope (reversible) (arm) | phosphatidylethanolamine (1-16:0, 2-16:1) → pmet_r_3885_REV | cell envelope | - | A0A1G4MC97_LACFM or A0A1G4MKF0_LACFM | -
r_3885_REVNo1: phosphatidylethanolamine (1-16:0, 2-16:1) transport, ER membrane-cell envelope (reversible) (No1) | 1.0288e-10 prot_A0A1G4MC97 [cytoplasm] + pmet_r_3885_REV [cell envelope] → phosphatidylethanolamine (1-16:0, 2-16:1) [endoplasmic reticulum membrane] | several | - | A0A1G4MC97_LACFM | -
arm_r_3821_REV: phosphatidylethanolamine (1-16:0, 2-16:1) transport, Golgi membrane-ER membrane (reversible) (arm) | phosphatidylethanolamine (1-16:0, 2-16:1) → pmet_r_3821_REV | endoplasmic reticulum membrane | - | A0A1G4MC97_LACFM or A0A1G4MKF0_LACFM | -
r_3821_REVNo1: phosphatidylethanolamine (1-16:0, 2-16:1) transport, Golgi membrane-ER membrane (reversible) (No1) | 1.0288e-10 prot_A0A1G4MC97 [cytoplasm] + pmet_r_3821_REV [endoplasmic reticulum membrane] → phosphatidylethanolamine (1-16:0, 2-16:1) [Golgi membrane] | several | - | A0A1G4MC97_LACFM | -
arm_r_3821: phosphatidylethanolamine (1-16:0, 2-16:1) transport, Golgi membrane-ER membrane (arm) | phosphatidylethanolamine (1-16:0, 2-16:1) → pmet_r_3821 | Golgi membrane | - | A0A1G4MC97_LACFM or A0A1G4MKF0_LACFM | -
r_3821No2: phosphatidylethanolamine (1-16:0, 2-16:1) transport, Golgi membrane-ER membrane (No2) | pmet_r_3821 [Golgi membrane] + 1.0288e-10 prot_A0A1G4MKF0 [cytoplasm] → phosphatidylethanolamine (1-16:0, 2-16:1) [endoplasmic reticulum membrane] | several | - | A0A1G4MKF0_LACFM | -
r_3821_REVNo2: phosphatidylethanolamine (1-16:0, 2-16:1) transport, Golgi membrane-ER membrane (reversible) (No2) | 1.0288e-10 prot_A0A1G4MKF0 [cytoplasm] + pmet_r_3821_REV [endoplasmic reticulum membrane] → phosphatidylethanolamine (1-16:0, 2-16:1) [Golgi membrane] | several | - | A0A1G4MKF0_LACFM | -
r_3885_REVNo2: phosphatidylethanolamine (1-16:0, 2-16:1) transport, ER membrane-cell envelope (reversible) (No2) | 1.0288e-10 prot_A0A1G4MKF0 [cytoplasm] + pmet_r_3885_REV [cell envelope] → phosphatidylethanolamine (1-16:0, 2-16:1) [endoplasmic reticulum membrane] | several | - | A0A1G4MKF0_LACFM | -
r_3885No2: phosphatidylethanolamine (1-16:0, 2-16:1) transport, ER membrane-cell envelope (No2) | 1.0288e-10 prot_A0A1G4MKF0 [cytoplasm] + pmet_r_3885 [endoplasmic reticulum membrane] → phosphatidylethanolamine (1-16:0, 2-16:1) [cell envelope] | several | - | A0A1G4MKF0_LACFM | -
r_3822No1: phosphatidylethanolamine (1-16:1, 2-16:1) transport, Golgi membrane-ER membrane (No1) | 1.0288e-10 prot_A0A1G4MC97 [cytoplasm] + pmet_r_3822 [Golgi membrane] → phosphatidylethanolamine (1-16:1, 2-16:1) [endoplasmic reticulum membrane] | several | - | A0A1G4MC97_LACFM | -
r_3998: phosphatidylethanolamine (1-16:1, 2-16:1) [endoplasmic reticulum membrane] SLIME rxn | phosphatidylethanolamine (1-16:1, 2-16:1) [endoplasmic reticulum membrane] → 0.687939 phosphatidylethanolamine backbone [endoplasmic reticulum membrane] + 0.508826 C16:1 chain [cytoplasm] | several | - | - | -
r_3740: phosphatidylethanolamine (1-16:1, 2-16:1) transport, ER membrane-lipid particle | phosphatidylethanolamine (1-16:1, 2-16:1) [endoplasmic reticulum membrane] → phosphatidylethanolamine (1-16:1, 2-16:1) [lipid particle] | several | - | - | -
r_3740_REV: phosphatidylethanolamine (1-16:1, 2-16:1) transport, ER membrane-lipid particle (reversible) | phosphatidylethanolamine (1-16:1, 2-16:1) [lipid particle] → phosphatidylethanolamine (1-16:1, 2-16:1) [endoplasmic reticulum membrane] | several | - | - | -
r_3774_REV: phosphatidylethanolamine (1-16:1, 2-16:1) transport, mitochondrial membrane-ER membrane (reversible) | phosphatidylethanolamine (1-16:1, 2-16:1) [endoplasmic reticulum membrane] → phosphatidylethanolamine (1-16:1, 2-16:1) [mitochondrial membrane] | several | - | - | -
r_3774: phosphatidylethanolamine (1-16:1, 2-16:1) transport, mitochondrial membrane-ER membrane | phosphatidylethanolamine (1-16:1, 2-16:1) [mitochondrial membrane] → phosphatidylethanolamine (1-16:1, 2-16:1) [endoplasmic reticulum membrane] | several | - | - | -
r_3854_REV: phosphatidylethanolamine (1-16:1, 2-16:1) transport, vacuolar membrane-ER membrane (reversible) | phosphatidylethanolamine (1-16:1, 2-16:1) [endoplasmic reticulum membrane] → phosphatidylethanolamine (1-16:1, 2-16:1) [vacuolar membrane] | several | - | - | -
r_3854: phosphatidylethanolamine (1-16:1, 2-16:1) transport, vacuolar membrane-ER membrane | phosphatidylethanolamine (1-16:1, 2-16:1) [vacuolar membrane] → phosphatidylethanolamine (1-16:1, 2-16:1) [endoplasmic reticulum membrane] | several | - | - | -
arm_r_3886: phosphatidylethanolamine (1-16:1, 2-16:1) transport, ER membrane-cell envelope (arm) | phosphatidylethanolamine (1-16:1, 2-16:1) → pmet_r_3886 | endoplasmic reticulum membrane | - | A0A1G4MC97_LACFM or A0A1G4MKF0_LACFM | -
r_3886No1: phosphatidylethanolamine (1-16:1, 2-16:1) transport, ER membrane-cell envelope (No1) | 1.0288e-10 prot_A0A1G4MC97 [cytoplasm] + pmet_r_3886 [endoplasmic reticulum membrane] → phosphatidylethanolamine (1-16:1, 2-16:1) [cell envelope] | several | - | A0A1G4MC97_LACFM | -
arm_r_3886_REV: phosphatidylethanolamine (1-16:1, 2-16:1) transport, ER membrane-cell envelope (reversible) (arm) | phosphatidylethanolamine (1-16:1, 2-16:1) → pmet_r_3886_REV | cell envelope | - | A0A1G4MC97_LACFM or A0A1G4MKF0_LACFM | -
r_3886_REVNo1: phosphatidylethanolamine (1-16:1, 2-16:1) transport, ER membrane-cell envelope (reversible) (No1) | 1.0288e-10 prot_A0A1G4MC97 [cytoplasm] + pmet_r_3886_REV [cell envelope] → phosphatidylethanolamine (1-16:1, 2-16:1) [endoplasmic reticulum membrane] | several | - | A0A1G4MC97_LACFM | -
arm_r_3822_REV: phosphatidylethanolamine (1-16:1, 2-16:1) transport, Golgi membrane-ER membrane (reversible) (arm) | phosphatidylethanolamine (1-16:1, 2-16:1) → pmet_r_3822_REV | endoplasmic reticulum membrane | - | A0A1G4MC97_LACFM or A0A1G4MKF0_LACFM | -
r_3822_REVNo1: phosphatidylethanolamine (1-16:1, 2-16:1) transport, Golgi membrane-ER membrane (reversible) (No1) | 1.0288e-10 prot_A0A1G4MC97 [cytoplasm] + pmet_r_3822_REV [endoplasmic reticulum membrane] → phosphatidylethanolamine (1-16:1, 2-16:1) [Golgi membrane] | several | - | A0A1G4MC97_LACFM | -
arm_r_3822: phosphatidylethanolamine (1-16:1, 2-16:1) transport, Golgi membrane-ER membrane (arm) | phosphatidylethanolamine (1-16:1, 2-16:1) → pmet_r_3822 | Golgi membrane | - | A0A1G4MC97_LACFM or A0A1G4MKF0_LACFM | -
r_3822No2: phosphatidylethanolamine (1-16:1, 2-16:1) transport, Golgi membrane-ER membrane (No2) | 1.0288e-10 prot_A0A1G4MKF0 [cytoplasm] + pmet_r_3822 [Golgi membrane] → phosphatidylethanolamine (1-16:1, 2-16:1) [endoplasmic reticulum membrane] | several | - | A0A1G4MKF0_LACFM | -
r_3822_REVNo2: phosphatidylethanolamine (1-16:1, 2-16:1) transport, Golgi membrane-ER membrane (reversible) (No2) | 1.0288e-10 prot_A0A1G4MKF0 [cytoplasm] + pmet_r_3822_REV [endoplasmic reticulum membrane] → phosphatidylethanolamine (1-16:1, 2-16:1) [Golgi membrane] | several | - | A0A1G4MKF0_LACFM | -
r_3886_REVNo2: phosphatidylethanolamine (1-16:1, 2-16:1) transport, ER membrane-cell envelope (reversible) (No2) | 1.0288e-10 prot_A0A1G4MKF0 [cytoplasm] + pmet_r_3886_REV [cell envelope] → phosphatidylethanolamine (1-16:1, 2-16:1) [endoplasmic reticulum membrane] | several | - | A0A1G4MKF0_LACFM | -
r_3886No2: phosphatidylethanolamine (1-16:1, 2-16:1) transport, ER membrane-cell envelope (No2) | 1.0288e-10 prot_A0A1G4MKF0 [cytoplasm] + pmet_r_3886 [endoplasmic reticulum membrane] → phosphatidylethanolamine (1-16:1, 2-16:1) [cell envelope] | several | - | A0A1G4MKF0_LACFM | -
r_3823No1: phosphatidylethanolamine (1-18:0, 2-16:1) transport, Golgi membrane-ER membrane (No1) | 1.0288e-10 prot_A0A1G4MC97 [cytoplasm] + pmet_r_3823 [Golgi membrane] → phosphatidylethanolamine (1-18:0, 2-16:1) [endoplasmic reticulum membrane] | several | - | A0A1G4MC97_LACFM | -
r_3999: phosphatidylethanolamine (1-18:0, 2-16:1) [endoplasmic reticulum membrane] SLIME rxn | phosphatidylethanolamine (1-18:0, 2-16:1) [endoplasmic reticulum membrane] → 0.718008 phosphatidylethanolamine backbone [endoplasmic reticulum membrane] + 0.254413 C16:1 chain [cytoplasm] + 0.284483 C18:0 chain [cytoplasm] | several | - | - | -
r_3741: phosphatidylethanolamine (1-18:0, 2-16:1) transport, ER membrane-lipid particle | phosphatidylethanolamine (1-18:0, 2-16:1) [endoplasmic reticulum membrane] → phosphatidylethanolamine (1-18:0, 2-16:1) [lipid particle] | several | - | - | -
r_3741_REV: phosphatidylethanolamine (1-18:0, 2-16:1) transport, ER membrane-lipid particle (reversible) | phosphatidylethanolamine (1-18:0, 2-16:1) [lipid particle] → phosphatidylethanolamine (1-18:0, 2-16:1) [endoplasmic reticulum membrane] | several | - | - | -
r_3775_REV: phosphatidylethanolamine (1-18:0, 2-16:1) transport, mitochondrial membrane-ER membrane (reversible) | phosphatidylethanolamine (1-18:0, 2-16:1) [endoplasmic reticulum membrane] → phosphatidylethanolamine (1-18:0, 2-16:1) [mitochondrial membrane] | several | - | - | -
r_3775: phosphatidylethanolamine (1-18:0, 2-16:1) transport, mitochondrial membrane-ER membrane | phosphatidylethanolamine (1-18:0, 2-16:1) [mitochondrial membrane] → phosphatidylethanolamine (1-18:0, 2-16:1) [endoplasmic reticulum membrane] | several | - | - | -
r_3855_REV: phosphatidylethanolamine (1-18:0, 2-16:1) transport, vacuolar membrane-ER membrane (reversible) | phosphatidylethanolamine (1-18:0, 2-16:1) [endoplasmic reticulum membrane] → phosphatidylethanolamine (1-18:0, 2-16:1) [vacuolar membrane] | several | - | - | -
r_3855: phosphatidylethanolamine (1-18:0, 2-16:1) transport, vacuolar membrane-ER membrane | phosphatidylethanolamine (1-18:0, 2-16:1) [vacuolar membrane] → phosphatidylethanolamine (1-18:0, 2-16:1) [endoplasmic reticulum membrane] | several | - | - | -
arm_r_3887: phosphatidylethanolamine (1-18:0, 2-16:1) transport, ER membrane-cell envelope (arm) | phosphatidylethanolamine (1-18:0, 2-16:1) → pmet_r_3887 | endoplasmic reticulum membrane | - | A0A1G4MC97_LACFM or A0A1G4MKF0_LACFM | -
r_3887No1: phosphatidylethanolamine (1-18:0, 2-16:1) transport, ER membrane-cell envelope (No1) | 1.0288e-10 prot_A0A1G4MC97 [cytoplasm] + pmet_r_3887 [endoplasmic reticulum membrane] → phosphatidylethanolamine (1-18:0, 2-16:1) [cell envelope] | several | - | A0A1G4MC97_LACFM | -
arm_r_3887_REV: phosphatidylethanolamine (1-18:0, 2-16:1) transport, ER membrane-cell envelope (reversible) (arm) | phosphatidylethanolamine (1-18:0, 2-16:1) → pmet_r_3887_REV | cell envelope | - | A0A1G4MC97_LACFM or A0A1G4MKF0_LACFM | -
r_3887_REVNo1: phosphatidylethanolamine (1-18:0, 2-16:1) transport, ER membrane-cell envelope (reversible) (No1) | 1.0288e-10 prot_A0A1G4MC97 [cytoplasm] + pmet_r_3887_REV [cell envelope] → phosphatidylethanolamine (1-18:0, 2-16:1) [endoplasmic reticulum membrane] | several | - | A0A1G4MC97_LACFM | -
arm_r_3823_REV: phosphatidylethanolamine (1-18:0, 2-16:1) transport, Golgi membrane-ER membrane (reversible) (arm) | phosphatidylethanolamine (1-18:0, 2-16:1) → pmet_r_3823_REV | endoplasmic reticulum membrane | - | A0A1G4MC97_LACFM or A0A1G4MKF0_LACFM | -
r_3823_REVNo1: phosphatidylethanolamine (1-18:0, 2-16:1) transport, Golgi membrane-ER membrane (reversible) (No1) | 1.0288e-10 prot_A0A1G4MC97 [cytoplasm] + pmet_r_3823_REV [endoplasmic reticulum membrane] → phosphatidylethanolamine (1-18:0, 2-16:1) [Golgi membrane] | several | - | A0A1G4MC97_LACFM | -
arm_r_3823: phosphatidylethanolamine (1-18:0, 2-16:1) transport, Golgi membrane-ER membrane (arm) | phosphatidylethanolamine (1-18:0, 2-16:1) → pmet_r_3823 | Golgi membrane | - | A0A1G4MC97_LACFM or A0A1G4MKF0_LACFM | -
r_3823No2: phosphatidylethanolamine (1-18:0, 2-16:1) transport, Golgi membrane-ER membrane (No2) | 1.0288e-10 prot_A0A1G4MKF0 [cytoplasm] + pmet_r_3823 [Golgi membrane] → phosphatidylethanolamine (1-18:0, 2-16:1) [endoplasmic reticulum membrane] | several | - | A0A1G4MKF0_LACFM | -
r_3823_REVNo2: phosphatidylethanolamine (1-18:0, 2-16:1) transport, Golgi membrane-ER membrane (reversible) (No2) | 1.0288e-10 prot_A0A1G4MKF0 [cytoplasm] + pmet_r_3823_REV [endoplasmic reticulum membrane] → phosphatidylethanolamine (1-18:0, 2-16:1) [Golgi membrane] | several | - | A0A1G4MKF0_LACFM | -
r_3887_REVNo2: phosphatidylethanolamine (1-18:0, 2-16:1) transport, ER membrane-cell envelope (reversible) (No2) | 1.0288e-10 prot_A0A1G4MKF0 [cytoplasm] + pmet_r_3887_REV [cell envelope] → phosphatidylethanolamine (1-18:0, 2-16:1) [endoplasmic reticulum membrane] | several | - | A0A1G4MKF0_LACFM | -
r_3887No2: phosphatidylethanolamine (1-18:0, 2-16:1) transport, ER membrane-cell envelope (No2) | 1.0288e-10 prot_A0A1G4MKF0 [cytoplasm] + pmet_r_3887 [endoplasmic reticulum membrane] → phosphatidylethanolamine (1-18:0, 2-16:1) [cell envelope] | several | - | A0A1G4MKF0_LACFM | -
r_3824No1: phosphatidylethanolamine (1-18:1, 2-16:1) transport, Golgi membrane-ER membrane (No1) | 1.0288e-10 prot_A0A1G4MC97 [cytoplasm] + pmet_r_3824 [Golgi membrane] → phosphatidylethanolamine (1-18:1, 2-16:1) [endoplasmic reticulum membrane] | several | - | A0A1G4MC97_LACFM | -
r_4000: phosphatidylethanolamine (1-18:1, 2-16:1) [endoplasmic reticulum membrane] SLIME rxn | phosphatidylethanolamine (1-18:1, 2-16:1) [endoplasmic reticulum membrane] → 0.715992 phosphatidylethanolamine backbone [endoplasmic reticulum membrane] + 0.254413 C16:1 chain [cytoplasm] + 0.282467 C18:1 chain [cytoplasm] | several | - | - | -
r_3742: phosphatidylethanolamine (1-18:1, 2-16:1) transport, ER membrane-lipid particle | phosphatidylethanolamine (1-18:1, 2-16:1) [endoplasmic reticulum membrane] → phosphatidylethanolamine (1-18:1, 2-16:1) [lipid particle] | several | - | - | -
r_3742_REV: phosphatidylethanolamine (1-18:1, 2-16:1) transport, ER membrane-lipid particle (reversible) | phosphatidylethanolamine (1-18:1, 2-16:1) [lipid particle] → phosphatidylethanolamine (1-18:1, 2-16:1) [endoplasmic reticulum membrane] | several | - | - | -
r_3776_REV: phosphatidylethanolamine (1-18:1, 2-16:1) transport, mitochondrial membrane-ER membrane (reversible) | phosphatidylethanolamine (1-18:1, 2-16:1) [endoplasmic reticulum membrane] → phosphatidylethanolamine (1-18:1, 2-16:1) [mitochondrial membrane] | several | - | - | -
r_3776: phosphatidylethanolamine (1-18:1, 2-16:1) transport, mitochondrial membrane-ER membrane | phosphatidylethanolamine (1-18:1, 2-16:1) [mitochondrial membrane] → phosphatidylethanolamine (1-18:1, 2-16:1) [endoplasmic reticulum membrane] | several | - | - | -
r_3856_REV: phosphatidylethanolamine (1-18:1, 2-16:1) transport, vacuolar membrane-ER membrane (reversible) | phosphatidylethanolamine (1-18:1, 2-16:1) [endoplasmic reticulum membrane] → phosphatidylethanolamine (1-18:1, 2-16:1) [vacuolar membrane] | several | - | - | -
r_3856: phosphatidylethanolamine (1-18:1, 2-16:1) transport, vacuolar membrane-ER membrane | phosphatidylethanolamine (1-18:1, 2-16:1) [vacuolar membrane] → phosphatidylethanolamine (1-18:1, 2-16:1) [endoplasmic reticulum membrane] | several | - | - | -
arm_r_3888: phosphatidylethanolamine (1-18:1, 2-16:1) transport, ER membrane-cell envelope (arm) | phosphatidylethanolamine (1-18:1, 2-16:1) → pmet_r_3888 | endoplasmic reticulum membrane | - | A0A1G4MC97_LACFM or A0A1G4MKF0_LACFM | -
r_3888No1: phosphatidylethanolamine (1-18:1, 2-16:1) transport, ER membrane-cell envelope (No1) | 1.0288e-10 prot_A0A1G4MC97 [cytoplasm] + pmet_r_3888 [endoplasmic reticulum membrane] → phosphatidylethanolamine (1-18:1, 2-16:1) [cell envelope] | several | - | A0A1G4MC97_LACFM | -
arm_r_3888_REV: phosphatidylethanolamine (1-18:1, 2-16:1) transport, ER membrane-cell envelope (reversible) (arm) | phosphatidylethanolamine (1-18:1, 2-16:1) → pmet_r_3888_REV | cell envelope | - | A0A1G4MC97_LACFM or A0A1G4MKF0_LACFM | -
r_3888_REVNo1: phosphatidylethanolamine (1-18:1, 2-16:1) transport, ER membrane-cell envelope (reversible) (No1) | 1.0288e-10 prot_A0A1G4MC97 [cytoplasm] + pmet_r_3888_REV [cell envelope] → phosphatidylethanolamine (1-18:1, 2-16:1) [endoplasmic reticulum membrane] | several | - | A0A1G4MC97_LACFM | -
arm_r_3824_REV: phosphatidylethanolamine (1-18:1, 2-16:1) transport, Golgi membrane-ER membrane (reversible) (arm) | phosphatidylethanolamine (1-18:1, 2-16:1) → pmet_r_3824_REV | endoplasmic reticulum membrane | - | A0A1G4MC97_LACFM or A0A1G4MKF0_LACFM | -
r_3824_REVNo1: phosphatidylethanolamine (1-18:1, 2-16:1) transport, Golgi membrane-ER membrane (reversible) (No1) | 1.0288e-10 prot_A0A1G4MC97 [cytoplasm] + pmet_r_3824_REV [endoplasmic reticulum membrane] → phosphatidylethanolamine (1-18:1, 2-16:1) [Golgi membrane] | several | - | A0A1G4MC97_LACFM | -
arm_r_3824: phosphatidylethanolamine (1-18:1, 2-16:1) transport, Golgi membrane-ER membrane (arm) | phosphatidylethanolamine (1-18:1, 2-16:1) → pmet_r_3824 | Golgi membrane | - | A0A1G4MC97_LACFM or A0A1G4MKF0_LACFM | -
r_3824No2: phosphatidylethanolamine (1-18:1, 2-16:1) transport, Golgi membrane-ER membrane (No2) | 1.0288e-10 prot_A0A1G4MKF0 [cytoplasm] + pmet_r_3824 [Golgi membrane] → phosphatidylethanolamine (1-18:1, 2-16:1) [endoplasmic reticulum membrane] | several | - | A0A1G4MKF0_LACFM | -
r_3824_REVNo2: phosphatidylethanolamine (1-18:1, 2-16:1) transport, Golgi membrane-ER membrane (reversible) (No2) | 1.0288e-10 prot_A0A1G4MKF0 [cytoplasm] + pmet_r_3824_REV [endoplasmic reticulum membrane] → phosphatidylethanolamine (1-18:1, 2-16:1) [Golgi membrane] | several | - | A0A1G4MKF0_LACFM | -
r_3888_REVNo2: phosphatidylethanolamine (1-18:1, 2-16:1) transport, ER membrane-cell envelope (reversible) (No2) | 1.0288e-10 prot_A0A1G4MKF0 [cytoplasm] + pmet_r_3888_REV [cell envelope] → phosphatidylethanolamine (1-18:1, 2-16:1) [endoplasmic reticulum membrane] | several | - | A0A1G4MKF0_LACFM | -
r_3888No2: phosphatidylethanolamine (1-18:1, 2-16:1) transport, ER membrane-cell envelope (No2) | 1.0288e-10 prot_A0A1G4MKF0 [cytoplasm] + pmet_r_3888 [endoplasmic reticulum membrane] → phosphatidylethanolamine (1-18:1, 2-16:1) [cell envelope] | several | - | A0A1G4MKF0_LACFM | -
r_3825No1: phosphatidylethanolamine (1-16:0, 2-18:1) transport, Golgi membrane-ER membrane (No1) | 1.0288e-10 prot_A0A1G4MC97 [cytoplasm] + pmet_r_3825 [Golgi membrane] → phosphatidylethanolamine (1-16:0, 2-18:1) [endoplasmic reticulum membrane] | several | - | A0A1G4MC97_LACFM | -
r_4001: phosphatidylethanolamine (1-16:0, 2-18:1) [endoplasmic reticulum membrane] SLIME rxn | phosphatidylethanolamine (1-16:0, 2-18:1) [endoplasmic reticulum membrane] → 0.718008 phosphatidylethanolamine backbone [endoplasmic reticulum membrane] + 0.256429 C16:0 chain [cytoplasm] + 0.282467 C18:1 chain [cytoplasm] | several | - | - | -
r_3743: phosphatidylethanolamine (1-16:0, 2-18:1) transport, ER membrane-lipid particle | phosphatidylethanolamine (1-16:0, 2-18:1) [endoplasmic reticulum membrane] → phosphatidylethanolamine (1-16:0, 2-18:1) [lipid particle] | several | - | - | -
r_3743_REV: phosphatidylethanolamine (1-16:0, 2-18:1) transport, ER membrane-lipid particle (reversible) | phosphatidylethanolamine (1-16:0, 2-18:1) [lipid particle] → phosphatidylethanolamine (1-16:0, 2-18:1) [endoplasmic reticulum membrane] | several | - | - | -
r_3777_REV: phosphatidylethanolamine (1-16:0, 2-18:1) transport, mitochondrial membrane-ER membrane (reversible) | phosphatidylethanolamine (1-16:0, 2-18:1) [endoplasmic reticulum membrane] → phosphatidylethanolamine (1-16:0, 2-18:1) [mitochondrial membrane] | several | - | - | -
r_3777: phosphatidylethanolamine (1-16:0, 2-18:1) transport, mitochondrial membrane-ER membrane | phosphatidylethanolamine (1-16:0, 2-18:1) [mitochondrial membrane] → phosphatidylethanolamine (1-16:0, 2-18:1) [endoplasmic reticulum membrane] | several | - | - | -
r_3857_REV: phosphatidylethanolamine (1-16:0, 2-18:1) transport, vacuolar membrane-ER membrane (reversible) | phosphatidylethanolamine (1-16:0, 2-18:1) [endoplasmic reticulum membrane] → phosphatidylethanolamine (1-16:0, 2-18:1) [vacuolar membrane] | several | - | - | -
r_3857: phosphatidylethanolamine (1-16:0, 2-18:1) transport, vacuolar membrane-ER membrane | phosphatidylethanolamine (1-16:0, 2-18:1) [vacuolar membrane] → phosphatidylethanolamine (1-16:0, 2-18:1) [endoplasmic reticulum membrane] | several | - | - | -
arm_r_3889: phosphatidylethanolamine (1-16:0, 2-18:1) transport, ER membrane-cell envelope (arm) | phosphatidylethanolamine (1-16:0, 2-18:1) → pmet_r_3889 | endoplasmic reticulum membrane | - | A0A1G4MC97_LACFM or A0A1G4MKF0_LACFM | -
r_3889No1: phosphatidylethanolamine (1-16:0, 2-18:1) transport, ER membrane-cell envelope (No1) | 1.0288e-10 prot_A0A1G4MC97 [cytoplasm] + pmet_r_3889 [endoplasmic reticulum membrane] → phosphatidylethanolamine (1-16:0, 2-18:1) [cell envelope] | several | - | A0A1G4MC97_LACFM | -
arm_r_3889_REV: phosphatidylethanolamine (1-16:0, 2-18:1) transport, ER membrane-cell envelope (reversible) (arm) | phosphatidylethanolamine (1-16:0, 2-18:1) → pmet_r_3889_REV | cell envelope | - | A0A1G4MC97_LACFM or A0A1G4MKF0_LACFM | -
r_3889_REVNo1: phosphatidylethanolamine (1-16:0, 2-18:1) transport, ER membrane-cell envelope (reversible) (No1) | 1.0288e-10 prot_A0A1G4MC97 [cytoplasm] + pmet_r_3889_REV [cell envelope] → phosphatidylethanolamine (1-16:0, 2-18:1) [endoplasmic reticulum membrane] | several | - | A0A1G4MC97_LACFM | -
arm_r_3825_REV: phosphatidylethanolamine (1-16:0, 2-18:1) transport, Golgi membrane-ER membrane (reversible) (arm) | phosphatidylethanolamine (1-16:0, 2-18:1) → pmet_r_3825_REV | endoplasmic reticulum membrane | - | A0A1G4MC97_LACFM or A0A1G4MKF0_LACFM | -
r_3825_REVNo1: phosphatidylethanolamine (1-16:0, 2-18:1) transport, Golgi membrane-ER membrane (reversible) (No1) | 1.0288e-10 prot_A0A1G4MC97 [cytoplasm] + pmet_r_3825_REV [endoplasmic reticulum membrane] → phosphatidylethanolamine (1-16:0, 2-18:1) [Golgi membrane] | several | - | A0A1G4MC97_LACFM | -
arm_r_3825: phosphatidylethanolamine (1-16:0, 2-18:1) transport, Golgi membrane-ER membrane (arm) | phosphatidylethanolamine (1-16:0, 2-18:1) → pmet_r_3825 | Golgi membrane | - | A0A1G4MC97_LACFM or A0A1G4MKF0_LACFM | -